Organism: Tarenaya hassleriana
Source: MapMan bin assignment (PLAZA 5.0)

TORC complex (5):
THA.LOC104820361, THA.LOC104826500, THA.LOC104823313, THA.LOC104816173, THA.LOC104827066

Kinase substrates (6):
THA.LOC104809746, THA.LOC104810249, THA.LOC104816164, THA.LOC104818201, THA.LOC104823323, THA.LOC104825001

Protein kinase (2):
THA.LOC104821671, THA.LOC104805727

MapMan bin: Multi-process regulation > TOR (Target Of Rapamycin) signalling
Identifier: 27.10
Parent bin: Multi-process regulation
Child terms with annotated genes: Multi-process regulation > TOR (Target Of Rapamycin) signalling > TORC complex (5); Multi-process regulation > TOR (Target Of Rapamycin) signalling > TOR kinase substrates (6); Multi-process regulation > TOR (Target Of Rapamycin) signalling > protein kinase (YAK1) (2)
